Organism: Bacillus velezensis FZB42. Proteins placed by automatic annotation (unreviewed entries).

Sub-pathway: 2-oxobutanoate from L-threonine
Step 1 of 1: threonine ammonia-lyase (EC 4.3.1.19). Genes: ilvA (RBAM_019920, A7Z5S8)
  L-threonine = 2-oxobutanoate + NH4(+) [RHEA:22108]

Sub-pathway: L-isoleucine from 2-oxobutanoate
Step 1 of 4: acetolactate synthase (EC 2.2.1.6). Genes: ilvN (RBAM_025360, A7Z7C0), ilvB (RBAM_025370, A7Z7C1)
  2 pyruvate + H(+) = (2S)-2-acetolactate + CO2 [RHEA:25249]
Step 4 of 4: branched-chain-amino-acid transaminase (EC 2.6.1.42). Genes: RBAM_035750 (A7ZA78)
  L-leucine + 2-oxoglutarate = 4-methyl-2-oxopentanoate + L-glutamate [RHEA:18321]
  L-isoleucine + 2-oxoglutarate = (S)-3-methyl-2-oxopentanoate + L-glutamate [RHEA:24801]
  L-valine + 2-oxoglutarate = 3-methyl-2-oxobutanoate + L-glutamate [RHEA:24813]
Step 4 of 4: branched-chain-amino-acid transaminase (EC 2.6.1.42). Genes: RBAM_002760 (A7Z0Z9)
  L-isoleucine + 2-oxoglutarate = (S)-3-methyl-2-oxopentanoate + L-glutamate [RHEA:24801]
  L-valine + 2-oxoglutarate = 3-methyl-2-oxobutanoate + L-glutamate [RHEA:24813]
  L-leucine + 2-oxoglutarate = 4-methyl-2-oxopentanoate + L-glutamate [RHEA:18321]

Pathway: L-isoleucine biosynthesis (amino-acid biosynthesis) in Bacillus velezensis FZB42.
